RNA processing > RNA modification > mRNA methylation > N6-methyladenosine demethylation > demethylase (ALKBH9)
Saccharum spontaneum, MapMan bin assignment (PLAZA 5.0)

Identifier: 16.5.8.3.1
Parent bin: RNA processing > RNA modification > mRNA methylation > N6-methyladenosine demethylation

Genes assigned to this bin (2):
- Sspon.08G0015910-2B
- Sspon.08G0015910-1A
